# Cell cycle organisation > mitosis and meiosis > chromatin condensation > condensin I complex > component CAP-D2A

Organism: Malus domestica
Source: MapMan bin assignment (PLAZA 5.0)

Genes assigned to this bin (1):
- MD14G1099800

Identifier: 13.3.1.2.1
Parent bin: Cell cycle organisation > mitosis and meiosis > chromatin condensation > condensin I complex
